Protoheme biosynthesis in Neptunomonas marina

Class: Porphyrin-containing compound metabolism. Proteins placed by automatic annotation (unreviewed entries).

Sub-pathway: protoheme from protoporphyrin-IX
Step 1 of 1: protoporphyrin ferrochelatase (EC 4.98.1.1); coproporphyrin ferrochelatase (EC 4.99.1.9). Genes: hemH (EOE65_10830, A0A437Q8B7)
  heme b + 2 H(+) = protoporphyrin IX + Fe(2+) [RHEA:22584]
  Fe-coproporphyrin III + 2 H(+) = coproporphyrin III + Fe(2+) [RHEA:49572]

Not placed at a step:
Other members. Genes: EOE65_14505 (A0A437Q5I2)
